# Phox2a
Organism: Mus musculus (translated from human by orthology)
Identifier: Q62066
Protein name: Paired mesoderm homeobox protein 2A

Regulation collected from pathway and interaction resources:
Prkaca (cAMP-dependent protein kinase catalytic subunit alpha) inhibits Phox2a [HPRD, PhosphoPoint, PhosphoSite, SIGNOR, iPTMnet; PMID 9341190, 19564421]
Phox2b (Paired mesoderm homeobox protein 2B) induces transcription of Phox2a [ExTRI, NTNU.Curated, Pavlidis2021, TFactS, TRRUST, DoRothEA confidence D; PMID 11549713, 11752063, 15888479]
Ascl1 (Achaete-scute homolog 1) induces transcription of Phox2a [ExTRI, GEREDB, Pavlidis2021; PMID 9435281, 9435282]
Hand2 (Heart- and neural crest derivatives-expressed protein 2) induces transcription of Phox2a [GEREDB, TRRUST, DoRothEA confidence D; PMID 14506227, 16280598]
Phosphorylation at Ser153 by Prkaca [PhosphoSite, SIGNOR; PMID 19564421]
Binding partners, no direction known: Phox2a [HINT, HPRD; PMID 10644760, 11943777]